# External stimuli response > gravity > sensing and signalling > transcription factor (SHR)

Organism: Spirodela polyrhiza
Source: MapMan bin assignment (MapMan store resource 545)

Genes assigned to this bin (3):
- spipo0g0120000
- spipo24g0005700
- spipo2g0099200

Identifier: 26.3.1.4
Parent bin: External stimuli response > gravity > sensing and signalling
